A KEGG organism pathway
Organism: Cotesia glomerata (Eukaryotes > Animals > Insects > Hymenoptera)
Derived from the reference map by orthology, which does not show that the pathway is active here.
Only part of this genome's gene assignments is listed here.

## Interactions and regulation (reference wiring, genes placed by orthology)
  PAN2 binds PAN3.
  pAbp binds 123265420 [TOB].
  pAbp activates PAN3 by binding.
  pAbp activates Pop2.

## Genes
  Pfk (123274177): 6-phosphofructokinase 1 [K00850; EC 2.7.1.11]
  PNPase (123265395): polyribonucleotide nucleotidyltransferase [K00962; EC 2.7.7.8]
  123266619: non-canonical poly(A) RNA polymerase PAPD5/7 [K03514; EC 2.7.7.19]
  Rrp45 (123262460): exosome complex component RRP45 [K03678]
  123272960: exosome complex component RRP4 [K03679]
  Hsc70-5 (123270459): molecular chaperone DnaK [K04043]
  Hsp60A (123260972): chaperonin GroEL [K04077; EC 5.6.1.7]
  Csl4 (123272132): exosome complex component CSL4 [K07573]
  Cnot4 (123274534): CCR4-NOT transcription complex subunit 4 [K10643; EC 2.3.2.27]
  Ski6 (123270874): exosome complex component RRP41 [K11600]
  PAN2 (123270945): PAB-dependent poly(A)-specific ribonuclease subunit 2 [K12571; EC 3.1.13.4]
  PAN3 (123267710): PAB-dependent poly(A)-specific ribonuclease subunit 3 [K12572]
  Not3 (123265289): CCR4-NOT transcription complex subunit 3 [K12580]
  Pop2 (123271224): CCR4-NOT transcription complex subunit 7/8 [K12581]
  Dis3 (123268489): exosome complex exonuclease DIS3/RRP44 [K12585; EC 3.1.13.-]
  123264231: exosome complex component RRP43 [K12586]
  123267691: exosome complex component MTR3 [K12587]
  Rrp42 (123275001): exosome complex component RRP42 [K12589]
  Rrp46 (123260863): exosome complex component RRP46 [K12590]
  Rrp6 (123261768): exosome complex exonuclease RRP6 [K12591; EC 3.1.13.-]
  Rrp47 (123260119): exosome complex protein LRP1 [K12592]
  Mpp6 (123273123): M-phase phosphoprotein 6, animal type [K12593]
  Mtr4 (123264526): ATP-dependent RNA helicase DOB1 [K12598; EC 5.6.2.6]
  tst (123260140): antiviral helicase SKI2 [K12599; EC 5.6.2.6]
  123269132: superkiller protein 3 [K12600]
  123270035: WD repeat-containing protein 61 [K12602]
  123267319: CCR4-NOT transcription complex subunit 6-like [K12603; EC 3.1.13.4]
  Not1 (123260604): CCR4-NOT transcription complex subunit 1 [K12604]
  123259704: CCR4-NOT transcription complex subunit 2 [K12605]
  Rcd-1 (123260601): CCR4-NOT transcription complex subunit 9 [K12606]
  Not10 (123265899): CCR4-NOT transcription complex subunit 10 [K12607]
  DCP1 (123270529): mRNA-decapping enzyme 1B [K12611; EC 3.-.-.-]
  DCP2 (123266578): mRNA-decapping enzyme subunit 2 [K12613; EC 3.6.1.62]
  me31B (123260116): ATP-dependent RNA helicase DDX6/DHH1 [K12614; EC 5.6.2.7]
  Edc3 (123260100): enhancer of mRNA-decapping protein 3 [K12615]
  Ge-1 (123260752): enhancer of mRNA-decapping protein 4 [K12616]
  Patr-1 (123266962): DNA topoisomerase 2-associated protein PAT1 [K12617]
  pcm (123260544): 5'-3' exoribonuclease 1 [K12618; EC 3.1.13.-]
  Rat1 (123262434): 5'-3' exoribonuclease 2 [K12619; EC 3.1.13.-]
  LSm1 (123271998): U6 snRNA-associated Sm-like protein LSm1 [K12620]
  123274209: U6 snRNA-associated Sm-like protein LSm2 [K12621]
  LSm3 (123272828): U6 snRNA-associated Sm-like protein LSm3 [K12622]
  123259215: U6 snRNA-associated Sm-like protein LSm4 [K12623]
  123267845: U6 snRNA-associated Sm-like protein LSm5 [K12624]
  123268612: U6 snRNA-associated Sm-like protein LSm6 [K12625]
  LSm7 (123266932): U6 snRNA-associated Sm-like protein LSm7 [K12626]
  123265464: U6 snRNA-associated Sm-like protein LSm8 [K12627]
  pAbp (123260685): polyadenylate-binding protein [K13126]
  123266803: ATP-dependent RNA helicase DHX36 [K14442; EC 5.6.2.6]
  123265420: protein Tob1-like isoform X1 [K14443]

The pathway described above: RNA degradation - Cotesia glomerata
KEGG pathway cglo03018
Class: Genetic Information Processing > Folding, sorting and degradation

The correct processing, quality control and turnover of cellular RNA molecules are critical to many aspects in the expression of genetic information. In eukaryotes, two major pathways of mRNA decay exist and both pathways are initiated by poly(A) shortening of the mRNA. In the 5' to 3' pathway, this is followed by decapping which then permits the 5' to 3' exonucleolytic degradation of transcripts. In the 3' to 5' pathway, the exosome, a large multisubunit complex, plays a key role. The exosome exists in archaeal cells, too. In bacteria, endoribonuclease E, a key enzyme involved in RNA decay and processing, organizes a protein complex called degradosome. RNase E or R interacts with the phosphate-dependent exoribonuclease polynucleotide phosphorylase, DEAD-box helicases, and additional factors in the RNA-degrading complex.
